# Cell cycle organisation > mitosis and meiosis > metaphase to anaphase transition > Anaphase-Promoting Complex/Cyclosome (APC/C)-dependent ubiquitination > APC/C E3 ubiquitin protein ligase complex > platform subcomplex > component APC4

Organism: Olea europaea
Source: MapMan bin assignment (PLAZA 5.0)

Genes assigned to this bin (1):
- Oeu053939.3

Identifier: 13.3.3.1.1.1.2
Parent bin: Cell cycle organisation > mitosis and meiosis > metaphase to anaphase transition > Anaphase-Promoting Complex/Cyclosome (APC/C)-dependent ubiquitination > APC/C E3 ubiquitin protein ligase complex > platform subcomplex
